Organism: Picea abies

Inferred computationally, by protein orthology, from the curated rice pathway; names of forms and residue numbers follow that pathway's proteins.

Steps (the source gives no order; links and order are inferred where one step's product is used by another):

1. IAA efflux into nucleus
Equation: PIN/IAA [cytosol] => IAA [nucleoplasm]
Where:
  PIN/IAA = complex of Homologues of PIN 1 (LOC_OS02G50960), IAA
  Homologues of PIN 1 (LOC_OS02G50960) = any of MA_69724g0010, MA_61553g0010, MA_100472g0010
  IAA = indole-3-acetic acid
Leads to: step 2

2. TIRI-IAA-AUX/IAA interaction (Auxin binds TIR1 and Aux/IAA)
Equation: IAA + AUX/IAA protein + TIR1/AFB like => TIR1-IAA-AUX/IAA complex
Compartment: nucleoplasm
Where:
  AUX/IAA protein = any of Homologues of OsIAA10 - Auxin-responsive Aux/IAA gene family member (LOC_OS02G57250), Homologues of OsIAA11, MA_38g0010, Homologues of OsIAA18 - Auxin-responsive Aux/IAA gene family member (LOC_OS05G44810), Homologues of OsIAA4 - Auxin-responsive Aux/IAA gene family member (LOC_OS01G18360)
  Homologues of OsIAA10 - Auxin-responsive Aux/IAA gene family member (LOC_OS02G57250) = any of MA_18755g0010, MA_94744g0010, MA_8522045g0010, MA_20293g0010
  Homologues of OsIAA11 = any of MA_53529g0010, MA_12760g0020, MA_478811g0010, MA_10431093g0030, MA_10430843g0010, MA_608803g0010, MA_62134g0010, MA_10430843g0020
  Homologues of OsIAA18 - Auxin-responsive Aux/IAA gene family member (LOC_OS05G44810) = any of MA_10431605g0010, MA_84793g0010, MA_18664g0010, MA_103160g0010
  Homologues of OsIAA4 - Auxin-responsive Aux/IAA gene family member (LOC_OS01G18360) = any of MA_85955g0010, MA_14280g0010, MA_8842034g0010
  TIR1/AFB like = any of Homologues of AFB like (LOC_Os03g08850), Homologues of TIR1
  Homologues of AFB like (LOC_Os03g08850) = any of MA_10436355g0010, MA_8264261g0010, MA_10189662g0010, MA_372199g0010, MA_78902g0010
  Homologues of TIR1 = any of MA_121693g0010, MA_92309g0010, MA_15842g0010, MA_14836g0010
  TIR1-IAA-AUX/IAA complex = complex of AUX/IAA protein, TIR1/AFB like, IAA
Leads to: step 3

3. Ubiquitination and degradation of AUX/IAA
Inputs: TIR1-IAA-AUX/IAA complex
Compartment: nucleoplasm

4. ARF inactivation by AUX/IAA
Equation: ARF + AUX/IAA protein => AUX/IAA-ARF complex
Compartment: nucleoplasm
Where:
  ARF = any of Homologues of ARF (LOC_Os11g32110), MA_10121946g0020, Homologues of ARF (LOC_Os06g47150), Homologues of ARF (LOC_Os06g46410), MA_55076g0010, Homologues of auxin response factor (LOC_OS01G70270)
  Homologues of ARF (LOC_Os11g32110) = any of MA_92651g0010, MA_40335g0010, MA_10432580g0010
  Homologues of ARF (LOC_Os06g47150) = any of MA_2237g0020, MA_2421g0010, MA_98506g0010, MA_137387g0010
  Homologues of ARF (LOC_Os06g46410) = any of MA_10432528g0010, MA_10432349g0010, MA_10431460g0020
  Homologues of auxin response factor (LOC_OS01G70270) = any of MA_92651g0010, MA_40335g0010, MA_10432580g0010
  AUX/IAA-ARF complex = complex of ARF, AUX/IAA protein

5. ROP activation
Equation: ROP-GDP (LOC_Os02g02840-GDP) => ROP-GTP (LOC_Os02g02840-GTP)
Compartment: cytosol
Activated by: Homologues of SPK1 like (LOC_Os03g21080)
Where:
  ROP-GDP (LOC_Os02g02840-GDP) = complex of Homologues of ROP 6 like (LOC_Os02g02840), GDP
  Homologues of ROP 6 like (LOC_Os02g02840) = any of MA_36432g0010, MA_948089g0010, MA_184760g0010
  ROP-GTP (LOC_Os02g02840-GTP) = complex of Homologues of ROP 6 like (LOC_Os02g02840), GTP
  Homologues of SPK1 like (LOC_Os03g21080) = any of MA_10436906g0010, MA_107789g0010

6. Clathrin-mediated endocytosis of PIN protein
Equation: Homologues of PIN 1 (LOC_OS02G50960) [plasma membrane] => Homologues of PIN 1 (LOC_OS02G50960) [endosome]

Participating genes (49): MA_100472g0010, MA_10121946g0020, MA_10189662g0010, MA_103160g0010, MA_10430843g0010, MA_10430843g0020, MA_10431093g0030, MA_10431460g0020, MA_10431605g0010, MA_10432349g0010, MA_10432528g0010, MA_10432580g0010, MA_10436355g0010, MA_10436906g0010, MA_107789g0010, MA_121693g0010, MA_12760g0020, MA_137387g0010, MA_14280g0010, MA_14836g0010, MA_15842g0010, MA_184760g0010, MA_18664g0010, MA_18755g0010, MA_20293g0010, MA_2237g0020, MA_2421g0010, MA_36432g0010, MA_372199g0010, MA_38g0010, MA_40335g0010, MA_478811g0010, MA_53529g0010, MA_55076g0010, MA_608803g0010, MA_61553g0010, MA_62134g0010, MA_69724g0010, MA_78902g0010, MA_8264261g0010, MA_84793g0010, MA_8522045g0010, MA_85955g0010, MA_8842034g0010, MA_92309g0010, MA_92651g0010, MA_94744g0010, MA_948089g0010, MA_98506g0010

These steps make up the pathway: Auxin signalling
Plant Reactome R-PAB-5608118; GO: auxin-activated signaling pathway (GO:0009734)

Part of: Hormone signaling, transport, and metabolism; Regulation of seed size